Regulon: Zpz_sc00036.1.g00250.1.am.mk targets (part 4 of 16)
Species: Zoysia pacifica
Database: PlantRegMap

Genes with the motif in their promoter, continued:
Zpz_sc00210.1.g00330.1.am.mk, Zpz_sc00210.1.g00340.1.sm.mkhc, Zpz_sc00210.1.g00350.1.sm.mk, Zpz_sc00210.1.g00410.1.am.mk, Zpz_sc00210.1.g00420.1.sm.mk, Zpz_sc00210.1.g00500.1.am.mk, Zpz_sc00210.1.g00510.1.sm.mk, Zpz_sc00211.1.g00090.1.am.mk, Zpz_sc00211.1.g00150.1.sm.mkhc, Zpz_sc00213.1.g00100.1.sm.mkhc, Zpz_sc00214.1.g00150.1.sm.mkhc, Zpz_sc00214.1.g00170.1.sm.mk, Zpz_sc00216.1.g00070.1.am.mkhc, Zpz_sc00216.1.g00090.1.am.mk, Zpz_sc00216.1.g00100.1.sm.mkhc, Zpz_sc00216.1.g00120.1.sm.mk, Zpz_sc00216.1.g00150.1.am.mk, Zpz_sc00216.1.g00160.1.am.mk, Zpz_sc00216.1.g00180.1.am.mk, Zpz_sc00217.1.g00070.1.sm.mk, Zpz_sc00217.1.g00220.1.am.mk, Zpz_sc00217.1.g00290.1.sm.mkhc, Zpz_sc00218.1.g00070.1.am.mk, Zpz_sc00219.1.g00060.1.am.mk, Zpz_sc00219.1.g00100.1.am.mk,
Zpz_sc00219.1.g00110.1.am.mk, Zpz_sc00219.1.g00230.1.sm.mkhc, Zpz_sc00219.1.g00240.1.am.mk, Zpz_sc00219.1.g00280.1.am.mk, Zpz_sc00219.1.g00290.1.sm.mk, Zpz_sc00220.1.g00050.1.sm.mkhc, Zpz_sc00220.1.g00180.1.am.mkhc, Zpz_sc00220.1.g00190.1.sm.mk, Zpz_sc00220.1.g00230.1.sm.mk, Zpz_sc00220.1.g00240.1.am.mk, Zpz_sc00220.1.g00320.1.sm.mk, Zpz_sc00220.1.g00340.1.am.mk, Zpz_sc00220.1.g00350.1.sm.mkhc, Zpz_sc00221.1.g00050.1.sm.mk, Zpz_sc00221.1.g00070.1.am.mk, Zpz_sc00221.1.g00100.1.am.mkhc, Zpz_sc00221.1.g00210.1.sm.mk, Zpz_sc00221.1.g00230.1.am.mk, Zpz_sc00221.1.g00270.1.sm.mkhc, Zpz_sc00222.1.g00050.1.sm.mkhc, Zpz_sc00222.1.g00060.1.sm.mk, Zpz_sc00222.1.g00090.1.am.mk, Zpz_sc00222.1.g00100.1.sm.mkhc, Zpz_sc00222.1.g00190.1.sm.mkhc, Zpz_sc00223.1.g00110.1.sm.mkhc,
Zpz_sc00223.1.g00120.1.sm.mkhc, Zpz_sc00223.1.g00320.1.am.mk, Zpz_sc00223.1.g00450.1.am.mk, Zpz_sc00223.1.g00530.1.sm.mk, Zpz_sc00224.1.g00040.1.am.mk, Zpz_sc00224.1.g00090.1.am.mk, Zpz_sc00224.1.g00100.1.am.mk, Zpz_sc00224.1.g00120.1.am.mk, Zpz_sc00225.1.g00050.1.am.mkhc, Zpz_sc00225.1.g00160.1.sm.mk, Zpz_sc00225.1.g00180.1.sm.mk, Zpz_sc00226.1.g00010.1.am.mk, Zpz_sc00226.1.g00020.1.am.mk, Zpz_sc00226.1.g00070.1.sm.mk, Zpz_sc00226.1.g00140.1.sm.mk, Zpz_sc00226.1.g00160.1.sm.mkhc, Zpz_sc00226.1.g00170.1.sm.mk, Zpz_sc00226.1.g00260.1.am.mk, Zpz_sc00227.1.g00020.1.am.mk, Zpz_sc00227.1.g00080.1.am.mk, Zpz_sc00227.1.g00150.1.sm.mkhc, Zpz_sc00227.1.g00220.1.sm.mkhc, Zpz_sc00227.1.g00240.1.sm.mkhc, Zpz_sc00227.1.g00270.1.am.mk, Zpz_sc00227.1.g00280.1.sm.mkhc,
Zpz_sc00227.1.g00300.1.am.mk, Zpz_sc00227.1.g00370.1.am.mk, Zpz_sc00227.1.g00470.1.am.mk, Zpz_sc00227.1.g00480.1.am.mkhc, Zpz_sc00227.1.g00490.1.am.mk, Zpz_sc00227.1.g00510.1.sm.mk, Zpz_sc00228.1.g00020.1.am.mkhc, Zpz_sc00228.1.g00040.1.sm.mkhc, Zpz_sc00228.1.g00150.1.sm.mk, Zpz_sc00228.1.g00200.1.sm.mkhc, Zpz_sc00228.1.g00220.1.sm.mkhc, Zpz_sc00228.1.g00290.1.am.mk, Zpz_sc00229.1.g00020.1.am.mk, Zpz_sc00229.1.g00070.1.sm.mkhc, Zpz_sc00230.1.g00070.1.am.mk, Zpz_sc00230.1.g00190.1.am.mk, Zpz_sc00231.1.g00010.1.es.mkhc, Zpz_sc00231.1.g00020.1.am.mk, Zpz_sc00231.1.g00110.1.am.mk, Zpz_sc00231.1.g00130.1.am.mk, Zpz_sc00231.1.g00170.1.sm.mk, Zpz_sc00231.1.g00180.1.am.mk, Zpz_sc00232.1.g00070.1.am.mkhc, Zpz_sc00232.1.g00100.1.am.mk, Zpz_sc00232.1.g00120.1.am.mk,
Zpz_sc00232.1.g00140.1.sm.mk, Zpz_sc00232.1.g00180.1.sm.mkhc, Zpz_sc00232.1.g00320.1.am.mk, Zpz_sc00232.1.g00400.1.am.mk, Zpz_sc00232.1.g00480.1.sm.mkhc, Zpz_sc00232.1.g00490.1.sm.mk, Zpz_sc00232.1.g00540.1.sm.mkhc, Zpz_sc00232.1.g00550.1.am.mk, Zpz_sc00233.1.g00210.1.sm.mk, Zpz_sc00233.1.g00220.1.am.mkhc, Zpz_sc00234.1.g00050.1.sm.mk, Zpz_sc00234.1.g00060.1.sm.mk, Zpz_sc00234.1.g00140.1.sm.mkhc, Zpz_sc00234.1.g00150.1.sm.mkhc, Zpz_sc00234.1.g00360.1.sm.mkhc, Zpz_sc00234.1.g00440.1.sm.mk, Zpz_sc00234.1.g00450.1.sm.mk, Zpz_sc00234.1.g00490.1.sm.mkhc, Zpz_sc00234.1.g00500.1.sm.mkhc, Zpz_sc00234.1.g00570.1.sm.mkhc, Zpz_sc00235.1.g00070.1.sm.mk, Zpz_sc00235.1.g00190.1.sm.mk, Zpz_sc00235.1.g00280.1.sm.mk, Zpz_sc00235.1.g00290.1.sm.mk, Zpz_sc00235.1.g00430.1.sm.mk,
Zpz_sc00235.1.g00500.1.sm.mkhc, Zpz_sc00235.1.g00510.1.sm.mkhc, Zpz_sc00235.1.g00540.1.am.mkhc, Zpz_sc00236.1.g00070.1.am.mk, Zpz_sc00236.1.g00120.1.am.mkhc, Zpz_sc00236.1.g00140.1.sm.mk, Zpz_sc00236.1.g00200.1.sm.mkhc, Zpz_sc00236.1.g00530.1.am.mk, Zpz_sc00237.1.g00070.1.am.mk, Zpz_sc00237.1.g00210.1.am.mk, Zpz_sc00237.1.g00360.1.am.mk, Zpz_sc00237.1.g00480.1.sm.mk, Zpz_sc00237.1.g00490.1.am.mk, Zpz_sc00237.1.g00510.1.sm.mkhc, Zpz_sc00237.1.g00550.1.am.mk, Zpz_sc00237.1.g00560.1.am.mk, Zpz_sc00237.1.g00570.1.am.mk, Zpz_sc00237.1.g00600.1.am.mk, Zpz_sc00237.1.g00610.1.am.mk, Zpz_sc00237.1.g00640.1.sm.mk, Zpz_sc00238.1.g00030.1.am.mk, Zpz_sc00238.1.g00140.1.sm.mkhc, Zpz_sc00238.1.g00150.1.am.mk, Zpz_sc00238.1.g00260.1.am.mk, Zpz_sc00238.1.g00390.1.sm.mkhc,
Zpz_sc00239.1.g00040.1.am.mk, Zpz_sc00239.1.g00060.1.am.mk, Zpz_sc00239.1.g00120.1.sm.mk, Zpz_sc00239.1.g00200.1.sm.mkhc, Zpz_sc00239.1.g00240.1.am.mk, Zpz_sc00239.1.g00300.1.sm.mkhc, Zpz_sc00239.1.g00310.1.sm.mk, Zpz_sc00239.1.g00380.1.sm.mkhc, Zpz_sc00239.1.g00420.1.am.mk, Zpz_sc00240.1.g00010.1.am.mk, Zpz_sc00240.1.g00020.1.am.mk, Zpz_sc00240.1.g00030.1.am.mk, Zpz_sc00240.1.g00100.1.sm.mkhc, Zpz_sc00240.1.g00150.1.am.mk, Zpz_sc00240.1.g00170.1.sm.mkhc, Zpz_sc00240.1.g00200.1.sm.mk, Zpz_sc00240.1.g00220.1.sm.mk, Zpz_sc00241.1.g00010.1.am.mk, Zpz_sc00241.1.g00040.1.am.mk, Zpz_sc00241.1.g00080.1.am.mk, Zpz_sc00241.1.g00110.1.am.mk, Zpz_sc00241.1.g00130.1.am.mk, Zpz_sc00241.1.g00150.1.am.mk, Zpz_sc00241.1.g00340.1.am.mk, Zpz_sc00241.1.g00380.1.am.mk,
Zpz_sc00242.1.g00080.1.sm.mk, Zpz_sc00242.1.g00140.1.am.mk, Zpz_sc00242.1.g00200.1.sm.mkhc, Zpz_sc00242.1.g00240.1.am.mkhc, Zpz_sc00242.1.g00330.1.sm.mkhc, Zpz_sc00242.1.g00350.1.sm.mk, Zpz_sc00242.1.g00390.1.sm.mkhc, Zpz_sc00242.1.g00410.1.sm.mkhc, Zpz_sc00242.1.g00440.1.sm.mkhc, Zpz_sc00242.1.g00460.1.sm.mk, Zpz_sc00242.1.g00470.1.am.mk, Zpz_sc00243.1.g00040.1.sm.mk, Zpz_sc00243.1.g00060.1.sm.mkhc, Zpz_sc00243.1.g00170.1.am.mkhc, Zpz_sc00243.1.g00180.1.sm.mk, Zpz_sc00243.1.g00210.1.sm.mk, Zpz_sc00243.1.g00330.1.sm.mkhc, Zpz_sc00243.1.g00350.1.sm.mkhc, Zpz_sc00243.1.g00510.1.am.mk, Zpz_sc00243.1.g00540.1.am.mk, Zpz_sc00244.1.g00040.1.am.mk, Zpz_sc00244.1.g00050.1.am.mk, Zpz_sc00244.1.g00070.1.sm.mk, Zpz_sc00244.1.g00080.1.am.mk, Zpz_sc00244.1.g00160.1.sm.mkhc,
Zpz_sc00244.1.g00200.1.am.mk, Zpz_sc00244.1.g00220.1.am.mk, Zpz_sc00244.1.g00240.1.sm.mkhc, Zpz_sc00244.1.g00250.1.sm.mk, Zpz_sc00244.1.g00260.1.am.mk, Zpz_sc00244.1.g00270.1.am.mk, Zpz_sc00244.1.g00320.1.sm.mkhc, Zpz_sc00244.1.g00400.1.sm.mk, Zpz_sc00245.1.g00020.1.am.mk, Zpz_sc00245.1.g00040.1.sm.mkhc, Zpz_sc00245.1.g00050.1.sm.mk, Zpz_sc00245.1.g00110.1.sm.mkhc, Zpz_sc00245.1.g00130.1.sm.mk, Zpz_sc00245.1.g00170.1.am.mk, Zpz_sc00245.1.g00200.1.sm.mk, Zpz_sc00245.1.g00220.1.am.mk, Zpz_sc00245.1.g00320.1.sm.mkhc, Zpz_sc00245.1.g00330.1.am.mk, Zpz_sc00245.1.g00340.1.sm.mk, Zpz_sc00246.1.g00020.1.am.mk, Zpz_sc00246.1.g00060.1.sm.mkhc, Zpz_sc00246.1.g00190.1.am.mkhc, Zpz_sc00246.1.g00200.1.am.mk, Zpz_sc00246.1.g00220.1.am.mk, Zpz_sc00246.1.g00230.1.am.mk,
Zpz_sc00246.1.g00290.1.am.mk, Zpz_sc00246.1.g00340.1.sm.mkhc, Zpz_sc00246.1.g00390.1.sm.mkhc, Zpz_sc00246.1.g00430.1.sm.mkhc, Zpz_sc00246.1.g00490.1.am.mk, Zpz_sc00246.1.g00530.1.am.mk, Zpz_sc00246.1.g00540.1.am.mk, Zpz_sc00246.1.g00570.1.sm.mkhc, Zpz_sc00248.1.g00010.1.sm.mk, Zpz_sc00249.1.g00120.1.am.mk, Zpz_sc00249.1.g00130.1.am.mkhc, Zpz_sc00249.1.g00140.1.am.mk, Zpz_sc00250.1.g00070.1.am.mk, Zpz_sc00250.1.g00100.1.am.mk, Zpz_sc00250.1.g00120.1.am.mk, Zpz_sc00251.1.g00030.1.sm.mkhc, Zpz_sc00251.1.g00110.1.am.mkhc, Zpz_sc00251.1.g00170.1.sm.mkhc, Zpz_sc00251.1.g00200.1.sm.mkhc, Zpz_sc00251.1.g00210.1.sm.mkhc, Zpz_sc00251.1.g00240.1.sm.mkhc, Zpz_sc00251.1.g00250.1.am.mkhc, Zpz_sc00251.1.g00290.1.am.mk, Zpz_sc00251.1.g00310.1.am.mk, Zpz_sc00251.1.g00330.1.sm.mkhc,
Zpz_sc00251.1.g00340.1.sm.mk, Zpz_sc00252.1.g00080.1.sm.mkhc, Zpz_sc00252.1.g00100.1.sm.mk, Zpz_sc00252.1.g00120.1.sm.mk, Zpz_sc00252.1.g00160.1.sm.mkhc, Zpz_sc00253.1.g00130.1.am.mk, Zpz_sc00253.1.g00220.1.am.mk, Zpz_sc00253.1.g00230.1.am.mk, Zpz_sc00253.1.g00260.1.am.mk, Zpz_sc00253.1.g00270.1.sm.mkhc, Zpz_sc00253.1.g00300.1.am.mk, Zpz_sc00253.1.g00320.1.sm.mkhc, Zpz_sc00253.1.g00340.1.sm.mkhc, Zpz_sc00253.1.g00370.1.am.mk, Zpz_sc00253.1.g00390.1.sm.mkhc, Zpz_sc00254.1.g00130.1.sm.mk, Zpz_sc00254.1.g00180.1.am.mkhc, Zpz_sc00254.1.g00220.1.am.mk, Zpz_sc00254.1.g00240.1.am.mk, Zpz_sc00254.1.g00260.1.sm.mkhc, Zpz_sc00254.1.g00300.1.am.mkhc, Zpz_sc00254.1.g00310.1.sm.mk, Zpz_sc00254.1.g00320.1.am.mk, Zpz_sc00254.1.g00350.1.am.mk, Zpz_sc00255.1.g00090.1.am.mk,
Zpz_sc00255.1.g00120.1.am.mk, Zpz_sc00255.1.g00130.1.am.mk, Zpz_sc00255.1.g00150.1.sm.mkhc, Zpz_sc00257.1.g00010.1.sm.mkhc, Zpz_sc00257.1.g00020.1.am.mk, Zpz_sc00257.1.g00150.1.sm.mkhc, Zpz_sc00257.1.g00170.1.sm.mk, Zpz_sc00257.1.g00180.1.sm.mkhc, Zpz_sc00257.1.g00210.1.am.mkhc, Zpz_sc00257.1.g00220.1.sm.mk, Zpz_sc00257.1.g00270.1.am.mk, Zpz_sc00257.1.g00290.1.sm.mkhc, Zpz_sc00257.1.g00350.1.sm.mkhc, Zpz_sc00257.1.g00360.1.am.mk, Zpz_sc00257.1.g00440.1.sm.mk, Zpz_sc00257.1.g00450.1.am.mkhc, Zpz_sc00257.1.g00550.1.am.mk, Zpz_sc00258.1.g00020.1.am.mk, Zpz_sc00258.1.g00050.1.sm.mkhc, Zpz_sc00258.1.g00090.1.sm.mkhc, Zpz_sc00258.1.g00110.1.am.mk, Zpz_sc00258.1.g00130.1.sm.mk, Zpz_sc00258.1.g00160.1.sm.mkhc, Zpz_sc00258.1.g00270.1.am.mk, Zpz_sc00258.1.g00280.1.sm.mk,
Zpz_sc00258.1.g00310.1.am.mk, Zpz_sc00258.1.g00340.1.am.mk, Zpz_sc00258.1.g00390.1.am.mk, Zpz_sc00258.1.g00400.1.am.mk, Zpz_sc00258.1.g00410.1.am.mk, Zpz_sc00258.1.g00450.1.sm.mkhc, Zpz_sc00258.1.g00470.1.sm.mk, Zpz_sc00258.1.g00500.1.sm.mkhc, Zpz_sc00259.1.g00010.1.am.mk, Zpz_sc00259.1.g00040.1.sm.mkhc, Zpz_sc00259.1.g00070.1.am.mk, Zpz_sc00259.1.g00080.1.sm.mk, Zpz_sc00259.1.g00100.1.sm.mkhc, Zpz_sc00259.1.g00110.1.sm.mkhc, Zpz_sc00259.1.g00120.1.sm.mkhc, Zpz_sc00259.1.g00240.1.sm.mk, Zpz_sc00259.1.g00300.1.sm.mk, Zpz_sc00259.1.g00380.1.sm.mkhc, Zpz_sc00259.1.g00490.1.sm.mk, Zpz_sc00259.1.g00500.1.am.mk, Zpz_sc00259.1.g00520.1.am.mk, Zpz_sc00260.1.g00020.1.sm.mkhc, Zpz_sc00260.1.g00050.1.sm.mk, Zpz_sc00260.1.g00110.1.sm.mkhc, Zpz_sc00260.1.g00150.1.sm.mk,
Zpz_sc00260.1.g00190.1.am.mk, Zpz_sc00260.1.g00240.1.sm.mkhc, Zpz_sc00261.1.g00020.1.am.mk, Zpz_sc00261.1.g00080.1.sm.mk, Zpz_sc00261.1.g00160.1.am.mk, Zpz_sc00261.1.g00330.1.sm.mk, Zpz_sc00261.1.g00380.1.sm.mkhc, Zpz_sc00261.1.g00510.1.am.mk, Zpz_sc00261.1.g00540.1.sm.mkhc, Zpz_sc00261.1.g00570.1.sm.mkhc, Zpz_sc00262.1.g00040.1.sm.mk, Zpz_sc00262.1.g00070.1.am.mkhc, Zpz_sc00262.1.g00080.1.am.mk, Zpz_sc00262.1.g00120.1.am.mk, Zpz_sc00263.1.g00020.1.am.mk, Zpz_sc00263.1.g00040.1.sm.mkhc, Zpz_sc00263.1.g00050.1.am.mk, Zpz_sc00263.1.g00070.1.sm.mkhc, Zpz_sc00263.1.g00110.1.sm.mk, Zpz_sc00263.1.g00120.1.sm.mk, Zpz_sc00263.1.g00130.1.sm.mkhc, Zpz_sc00263.1.g00150.1.sm.mk, Zpz_sc00263.1.g00220.1.am.mkhc, Zpz_sc00263.1.g00230.1.sm.mkhc, Zpz_sc00263.1.g00320.1.am.mkhc,
Zpz_sc00263.1.g00430.1.sm.mkhc, Zpz_sc00264.1.g00020.1.am.mk, Zpz_sc00264.1.g00350.1.am.mk, Zpz_sc00264.1.g00360.1.sm.mkhc, Zpz_sc00264.1.g00370.1.sm.mkhc, Zpz_sc00265.1.g00040.1.sm.mkhc, Zpz_sc00265.1.g00150.1.am.mk, Zpz_sc00265.1.g00170.1.am.mk, Zpz_sc00266.1.g00070.1.am.mk, Zpz_sc00266.1.g00080.1.am.mk, Zpz_sc00266.1.g00100.1.sm.mkhc, Zpz_sc00266.1.g00140.1.sm.mk, Zpz_sc00266.1.g00220.1.am.mk, Zpz_sc00266.1.g00260.1.am.mk, Zpz_sc00266.1.g00270.1.am.mk, Zpz_sc00266.1.g00380.1.sm.mkhc, Zpz_sc00266.1.g00400.1.am.mk, Zpz_sc00267.1.g00080.1.sm.mk, Zpz_sc00267.1.g00150.1.sm.mkhc, Zpz_sc00267.1.g00240.1.sm.mkhc, Zpz_sc00267.1.g00280.1.sm.mk, Zpz_sc00267.1.g00310.1.am.mk, Zpz_sc00267.1.g00320.1.am.mk, Zpz_sc00267.1.g00360.1.sm.mkhc, Zpz_sc00267.1.g00380.1.am.mkhc,
Zpz_sc00267.1.g00410.1.am.mkhc, Zpz_sc00268.1.g00070.1.am.mk, Zpz_sc00268.1.g00090.1.am.mk, Zpz_sc00268.1.g00130.1.sm.mk, Zpz_sc00268.1.g00190.1.sm.mk, Zpz_sc00268.1.g00270.1.sm.mkhc, Zpz_sc00268.1.g00370.1.sm.mkhc, Zpz_sc00268.1.g00400.1.am.mk, Zpz_sc00268.1.g00420.1.sm.mkhc, Zpz_sc00269.1.g00110.1.sm.mkhc, Zpz_sc00269.1.g00150.1.sm.mkhc, Zpz_sc00269.1.g00160.1.sm.mk, Zpz_sc00269.1.g00270.1.sm.mkhc, Zpz_sc00269.1.g00320.1.am.mk, Zpz_sc00269.1.g00340.1.sm.mk, Zpz_sc00269.1.g00360.1.am.mk, Zpz_sc00270.1.g00010.1.sm.mkhc, Zpz_sc00271.1.g00010.1.am.mk, Zpz_sc00271.1.g00150.1.am.mk, Zpz_sc00271.1.g00170.1.sm.mkhc, Zpz_sc00272.1.g00010.1.am.mk, Zpz_sc00272.1.g00170.1.sm.mkhc, Zpz_sc00272.1.g00200.1.am.mk, Zpz_sc00273.1.g00020.1.am.mk, Zpz_sc00273.1.g00050.1.sm.mk,
Zpz_sc00273.1.g00070.1.am.mk, Zpz_sc00273.1.g00080.1.sm.mkhc, Zpz_sc00273.1.g00130.1.sm.mkhc, Zpz_sc00273.1.g00140.1.am.mk, Zpz_sc00273.1.g00160.1.es.mkhc, Zpz_sc00273.1.g00210.1.am.mkhc, Zpz_sc00273.1.g00260.1.am.mk, Zpz_sc00273.1.g00270.1.sm.mk, Zpz_sc00274.1.g00010.1.am.mk, Zpz_sc00274.1.g00020.1.am.mk, Zpz_sc00274.1.g00050.1.am.mkhc, Zpz_sc00274.1.g00080.1.sm.mkhc, Zpz_sc00274.1.g00120.1.sm.mkhc, Zpz_sc00274.1.g00130.1.sm.mkhc, Zpz_sc00274.1.g00140.1.sm.mk, Zpz_sc00274.1.g00190.1.am.mk, Zpz_sc00274.1.g00220.1.sm.mk, Zpz_sc00274.1.g00260.1.am.mkhc, Zpz_sc00274.1.g00290.1.sm.mk, Zpz_sc00275.1.g00030.1.am.mk, Zpz_sc00275.1.g00060.1.sm.mkhc, Zpz_sc00275.1.g00110.1.sm.mkhc, Zpz_sc00275.1.g00120.1.sm.mkhc, Zpz_sc00275.1.g00290.1.sm.mk, Zpz_sc00275.1.g00300.1.sm.mkhc,
Zpz_sc00275.1.g00390.1.am.mk, Zpz_sc00275.1.g00400.1.am.mk, Zpz_sc00275.1.g00410.1.am.mk, Zpz_sc00275.1.g00510.1.sm.mk, Zpz_sc00275.1.g00520.1.sm.mk, Zpz_sc00276.1.g00170.1.am.mk, Zpz_sc00276.1.g00230.1.am.mk, Zpz_sc00276.1.g00240.1.am.mk, Zpz_sc00276.1.g00280.1.am.mk, Zpz_sc00276.1.g00290.1.am.mk, Zpz_sc00277.1.g00010.1.am.mk, Zpz_sc00277.1.g00020.1.am.mk, Zpz_sc00277.1.g00100.1.sm.mkhc, Zpz_sc00277.1.g00180.1.am.mk, Zpz_sc00277.1.g00190.1.am.mk, Zpz_sc00277.1.g00200.1.am.mk, Zpz_sc00277.1.g00210.1.sm.mk, Zpz_sc00277.1.g00260.1.sm.mkhc, Zpz_sc00277.1.g00340.1.sm.mkhc, Zpz_sc00277.1.g00360.1.am.mk, Zpz_sc00277.1.g00390.1.sm.mkhc, Zpz_sc00277.1.g00430.1.sm.mkhc, Zpz_sc00278.1.g00050.1.sm.mkhc, Zpz_sc00278.1.g00060.1.am.mkhc, Zpz_sc00278.1.g00080.1.sm.mk,
Zpz_sc00278.1.g00110.1.am.mk, Zpz_sc00278.1.g00140.1.sm.mk, Zpz_sc00278.1.g00150.1.sm.mk, Zpz_sc00278.1.g00200.1.sm.mkhc, Zpz_sc00278.1.g00240.1.sm.mkhc, Zpz_sc00278.1.g00260.1.sm.mkhc, Zpz_sc00278.1.g00300.1.am.mk, Zpz_sc00278.1.g00310.1.am.mkhc, Zpz_sc00278.1.g00320.1.sm.mkhc, Zpz_sc00278.1.g00340.1.am.mk, Zpz_sc00278.1.g00420.1.sm.mkhc, Zpz_sc00278.1.g00440.1.am.mkhc, Zpz_sc00278.1.g00460.1.sm.mkhc, Zpz_sc00278.1.g00480.1.sm.mkhc, Zpz_sc00279.1.g00020.1.sm.mk, Zpz_sc00279.1.g00030.1.am.mk, Zpz_sc00279.1.g00080.1.am.mk, Zpz_sc00279.1.g00170.1.sm.mk, Zpz_sc00279.1.g00180.1.sm.mk, Zpz_sc00279.1.g00220.1.sm.mkhc, Zpz_sc00279.1.g00270.1.am.mk, Zpz_sc00279.1.g00360.1.am.mk, Zpz_sc00279.1.g00390.1.am.mk, Zpz_sc00279.1.g00440.1.am.mkhc, Zpz_sc00279.1.g00460.1.sm.mkhc,
Zpz_sc00279.1.g00500.1.sm.mkhc, Zpz_sc00279.1.g00540.1.am.mkhc, Zpz_sc00279.1.g00560.1.sm.mk, Zpz_sc00279.1.g00590.1.sm.mk, Zpz_sc00280.1.g00090.1.am.mk, Zpz_sc00280.1.g00100.1.am.mk, Zpz_sc00281.1.g00030.1.am.mk, Zpz_sc00281.1.g00060.1.am.mk, Zpz_sc00281.1.g00120.1.sm.mk, Zpz_sc00281.1.g00140.1.am.mk, Zpz_sc00281.1.g00190.1.am.mk, Zpz_sc00281.1.g00200.1.sm.mk, Zpz_sc00281.1.g00240.1.am.mk, Zpz_sc00281.1.g00250.1.am.mk, Zpz_sc00281.1.g00290.1.am.mk, Zpz_sc00281.1.g00300.1.am.mk, Zpz_sc00281.1.g00340.1.sm.mk, Zpz_sc00281.1.g00350.1.sm.mkhc, Zpz_sc00281.1.g00390.1.am.mk, Zpz_sc00281.1.g00410.1.am.mk, Zpz_sc00281.1.g00510.1.am.mk, Zpz_sc00281.1.g00570.1.sm.mkhc, Zpz_sc00282.1.g00020.1.sm.mk, Zpz_sc00282.1.g00090.1.am.mkhc, Zpz_sc00282.1.g00120.1.am.mk,
Zpz_sc00282.1.g00140.1.sm.mk, Zpz_sc00282.1.g00170.1.sm.mk, Zpz_sc00282.1.g00180.1.sm.mkhc, Zpz_sc00282.1.g00190.1.sm.mk, Zpz_sc00282.1.g00210.1.am.mk, Zpz_sc00282.1.g00250.1.am.mk, Zpz_sc00282.1.g00270.1.am.mk, Zpz_sc00282.1.g00330.1.sm.mk, Zpz_sc00282.1.g00340.1.sm.mkhc, Zpz_sc00282.1.g00380.1.sm.mk, Zpz_sc00282.1.g00410.1.am.mk, Zpz_sc00282.1.g00530.1.am.mk, Zpz_sc00283.1.g00020.1.sm.mkhc, Zpz_sc00283.1.g00050.1.am.mk, Zpz_sc00283.1.g00060.1.sm.mkhc, Zpz_sc00283.1.g00070.1.sm.mk, Zpz_sc00283.1.g00100.1.am.mk, Zpz_sc00283.1.g00110.1.sm.mkhc, Zpz_sc00283.1.g00130.1.am.mk, Zpz_sc00283.1.g00240.1.sm.mk, Zpz_sc00283.1.g00260.1.am.mk, Zpz_sc00283.1.g00270.1.am.mk, Zpz_sc00283.1.g00290.1.sm.mkhc, Zpz_sc00283.1.g00320.1.am.mk, Zpz_sc00284.1.g00050.1.sm.mk,
Zpz_sc00284.1.g00200.1.am.mkhc, Zpz_sc00284.1.g00270.1.sm.mkhc, Zpz_sc00286.1.g00020.1.am.mkhc, Zpz_sc00286.1.g00030.1.am.mk, Zpz_sc00286.1.g00050.1.sm.mkhc, Zpz_sc00286.1.g00230.1.sm.mkhc, Zpz_sc00286.1.g00240.1.sm.mkhc, Zpz_sc00286.1.g00280.1.am.mk, Zpz_sc00286.1.g00300.1.sm.mkhc, Zpz_sc00286.1.g00370.1.am.mkhc, Zpz_sc00286.1.g00390.1.sm.mk, Zpz_sc00286.1.g00430.1.sm.mk, Zpz_sc00286.1.g00530.1.am.mk, Zpz_sc00288.1.g00050.1.sm.mkhc, Zpz_sc00288.1.g00060.1.sm.mk, Zpz_sc00288.1.g00140.1.am.mk, Zpz_sc00288.1.g00160.1.sm.mk, Zpz_sc00288.1.g00190.1.sm.mk, Zpz_sc00288.1.g00200.1.am.mk, Zpz_sc00288.1.g00210.1.am.mk, Zpz_sc00288.1.g00230.1.am.mk, Zpz_sc00288.1.g00260.1.am.mk, Zpz_sc00288.1.g00300.1.am.mk, Zpz_sc00288.1.g00330.1.am.mk, Zpz_sc00288.1.g00360.1.am.mk,
Zpz_sc00289.1.g00020.1.sm.mkhc, Zpz_sc00289.1.g00040.1.sm.mkhc, Zpz_sc00289.1.g00050.1.sm.mk, Zpz_sc00289.1.g00320.1.sm.mkhc, Zpz_sc00289.1.g00330.1.sm.mk, Zpz_sc00289.1.g00340.1.sm.mk, Zpz_sc00289.1.g00350.1.sm.mkhc, Zpz_sc00289.1.g00360.1.es.mkhc, Zpz_sc00290.1.g00040.1.am.mk, Zpz_sc00290.1.g00050.1.am.mk, Zpz_sc00290.1.g00060.1.am.mk, Zpz_sc00290.1.g00090.1.am.mk, Zpz_sc00290.1.g00100.1.am.mk, Zpz_sc00290.1.g00110.1.am.mk, Zpz_sc00290.1.g00210.1.sm.mk, Zpz_sc00291.1.g00030.1.am.mk, Zpz_sc00291.1.g00040.1.am.mk, Zpz_sc00291.1.g00080.1.sm.mkhc, Zpz_sc00291.1.g00090.1.sm.mkhc, Zpz_sc00291.1.g00150.1.am.mkhc, Zpz_sc00291.1.g00190.1.am.mk, Zpz_sc00291.1.g00240.1.sm.mkhc, Zpz_sc00291.1.g00290.1.sm.mkhc, Zpz_sc00292.1.g00030.1.sm.mkhc, Zpz_sc00292.1.g00070.1.am.mkhc,
Zpz_sc00292.1.g00200.1.sm.mkhc, Zpz_sc00292.1.g00210.1.sm.mkhc, Zpz_sc00292.1.g00230.1.sm.mk, Zpz_sc00292.1.g00250.1.am.mk, Zpz_sc00292.1.g00280.1.am.mkhc, Zpz_sc00292.1.g00300.1.sm.mk, Zpz_sc00292.1.g00310.1.sm.mkhc, Zpz_sc00292.1.g00350.1.sm.mk, Zpz_sc00292.1.g00360.1.am.mkhc, Zpz_sc00292.1.g00380.1.sm.mkhc, Zpz_sc00293.1.g00060.1.sm.mkhc, Zpz_sc00293.1.g00200.1.am.mk, Zpz_sc00294.1.g00070.1.am.mk, Zpz_sc00294.1.g00130.1.sm.mk, Zpz_sc00294.1.g00160.1.sm.mk, Zpz_sc00294.1.g00190.1.sm.mkhc, Zpz_sc00294.1.g00200.1.am.mk, Zpz_sc00294.1.g00210.1.am.mkhc, Zpz_sc00294.1.g00310.1.am.mkhc, Zpz_sc00294.1.g00320.1.sm.mk, Zpz_sc00294.1.g00400.1.am.mk, Zpz_sc00294.1.g00470.1.am.mk, Zpz_sc00295.1.g00010.1.am.mk, Zpz_sc00295.1.g00020.1.sm.mk, Zpz_sc00295.1.g00180.1.sm.mkhc,
Zpz_sc00295.1.g00200.1.am.mk, Zpz_sc00295.1.g00220.1.am.mk, Zpz_sc00296.1.g00140.1.am.mk, Zpz_sc00297.1.g00160.1.sm.mk, Zpz_sc00297.1.g00180.1.am.mk, Zpz_sc00298.1.g00010.1.sm.mk, Zpz_sc00298.1.g00060.1.sm.mk, Zpz_sc00298.1.g00160.1.sm.mkhc, Zpz_sc00298.1.g00190.1.am.mk, Zpz_sc00298.1.g00200.1.sm.mk, Zpz_sc00298.1.g00220.1.sm.mkhc, Zpz_sc00298.1.g00240.1.am.mkhc, Zpz_sc00298.1.g00250.1.am.mk, Zpz_sc00298.1.g00260.1.am.mk, Zpz_sc00298.1.g00270.1.am.mk, Zpz_sc00298.1.g00360.1.sm.mk, Zpz_sc00298.1.g00410.1.am.mk, Zpz_sc00299.1.g00020.1.am.mkhc, Zpz_sc00299.1.g00140.1.am.mk, Zpz_sc00299.1.g00160.1.am.mk, Zpz_sc00299.1.g00180.1.am.mk, Zpz_sc00300.1.g00040.1.sm.mk, Zpz_sc00300.1.g00140.1.am.mk, Zpz_sc00300.1.g00220.1.am.mk, Zpz_sc00300.1.g00260.1.am.mk,
Zpz_sc00301.1.g00010.1.am.mk, Zpz_sc00301.1.g00050.1.am.mk, Zpz_sc00301.1.g00070.1.sm.mkhc, Zpz_sc00301.1.g00080.1.am.mkhc, Zpz_sc00301.1.g00140.1.sm.mkhc, Zpz_sc00301.1.g00180.1.sm.mkhc, Zpz_sc00301.1.g00200.1.am.mk, Zpz_sc00301.1.g00230.1.am.mk, Zpz_sc00301.1.g00280.1.am.mkhc, Zpz_sc00301.1.g00330.1.sm.mkhc, Zpz_sc00302.1.g00180.1.sm.mkhc, Zpz_sc00302.1.g00250.1.am.mk, Zpz_sc00303.1.g00130.1.am.mk, Zpz_sc00303.1.g00150.1.am.mk, Zpz_sc00303.1.g00200.1.sm.mk, Zpz_sc00304.1.g00010.1.am.mk, Zpz_sc00304.1.g00050.1.sm.mkhc, Zpz_sc00304.1.g00150.1.sm.mk, Zpz_sc00304.1.g00300.1.am.mkhc, Zpz_sc00304.1.g00370.1.am.mk, Zpz_sc00304.1.g00440.1.am.mk, Zpz_sc00306.1.g00210.1.sm.mkhc, Zpz_sc00306.1.g00230.1.am.mkhc, Zpz_sc00306.1.g00300.1.sm.mk, Zpz_sc00306.1.g00330.1.sm.mkhc,
Zpz_sc00306.1.g00340.1.am.mk, Zpz_sc00306.1.g00390.1.sm.mkhc, Zpz_sc00306.1.g00400.1.sm.mk, Zpz_sc00307.1.g00050.1.am.mk, Zpz_sc00307.1.g00170.1.am.mk, Zpz_sc00307.1.g00200.1.am.mk, Zpz_sc00308.1.g00130.1.sm.mk, Zpz_sc00309.1.g00030.1.sm.mkhc, Zpz_sc00309.1.g00060.1.sm.mkhc, Zpz_sc00309.1.g00120.1.am.mk, Zpz_sc00309.1.g00130.1.am.mk, Zpz_sc00309.1.g00140.1.sm.mkhc, Zpz_sc00309.1.g00170.1.sm.mkhc, Zpz_sc00309.1.g00220.1.sm.mkhc, Zpz_sc00309.1.g00240.1.am.mkhc, Zpz_sc00309.1.g00250.1.am.mk, Zpz_sc00309.1.g00260.1.sm.mkhc, Zpz_sc00309.1.g00270.1.sm.mkhc, Zpz_sc00309.1.g00380.1.sm.mkhc, Zpz_sc00309.1.g00420.1.es.mkhc, Zpz_sc00309.1.g00430.1.am.mk, Zpz_sc00309.1.g00440.1.sm.mk, Zpz_sc00309.1.g00450.1.sm.mkhc, Zpz_sc00309.1.g00460.1.sm.mk, Zpz_sc00309.1.g00490.1.sm.mk,
Zpz_sc00310.1.g00090.1.am.mkhc, Zpz_sc00310.1.g00110.1.es.mkhc, Zpz_sc00310.1.g00120.1.sm.mk, Zpz_sc00310.1.g00140.1.sm.mkhc, Zpz_sc00310.1.g00220.1.am.mkhc, Zpz_sc00310.1.g00250.1.am.mk, Zpz_sc00310.1.g00290.1.sm.mkhc, Zpz_sc00310.1.g00320.1.es.mkhc, Zpz_sc00310.1.g00330.1.sm.mk, Zpz_sc00310.1.g00360.1.sm.mkhc, Zpz_sc00311.1.g00050.1.am.mk, Zpz_sc00311.1.g00170.1.sm.mkhc, Zpz_sc00311.1.g00210.1.sm.mk, Zpz_sc00311.1.g00220.1.sm.mk, Zpz_sc00311.1.g00280.1.am.mk, Zpz_sc00312.1.g00030.1.sm.mkhc, Zpz_sc00312.1.g00090.1.am.mk, Zpz_sc00312.1.g00100.1.am.mk, Zpz_sc00312.1.g00110.1.am.mk, Zpz_sc00312.1.g00220.1.sm.mk, Zpz_sc00312.1.g00260.1.sm.mk, Zpz_sc00312.1.g00270.1.sm.mkhc, Zpz_sc00312.1.g00290.1.sm.mk, Zpz_sc00312.1.g00310.1.am.mk, Zpz_sc00313.1.g00050.1.am.mkhc,
Zpz_sc00313.1.g00100.1.sm.mkhc, Zpz_sc00313.1.g00110.1.am.mk, Zpz_sc00313.1.g00120.1.sm.mk, Zpz_sc00313.1.g00130.1.am.mk, Zpz_sc00313.1.g00150.1.sm.mk, Zpz_sc00313.1.g00160.1.sm.mkhc, Zpz_sc00313.1.g00180.1.sm.mk, Zpz_sc00313.1.g00220.1.sm.mkhc, Zpz_sc00313.1.g00250.1.sm.mkhc, Zpz_sc00313.1.g00350.1.sm.mk, Zpz_sc00313.1.g00380.1.am.mkhc, Zpz_sc00313.1.g00410.1.sm.mk, Zpz_sc00314.1.g00030.1.am.mk, Zpz_sc00314.1.g00070.1.sm.mkhc, Zpz_sc00314.1.g00080.1.am.mk, Zpz_sc00314.1.g00090.1.am.mk, Zpz_sc00314.1.g00120.1.am.mk, Zpz_sc00314.1.g00130.1.am.mk, Zpz_sc00314.1.g00140.1.sm.mk, Zpz_sc00314.1.g00150.1.am.mk, Zpz_sc00314.1.g00210.1.am.mk, Zpz_sc00314.1.g00260.1.sm.mk, Zpz_sc00314.1.g00270.1.sm.mkhc, Zpz_sc00314.1.g00320.1.sm.mkhc, Zpz_sc00314.1.g00410.1.sm.mk,
Zpz_sc00314.1.g00450.1.am.mk, Zpz_sc00314.1.g00480.1.am.mk, Zpz_sc00314.1.g00490.1.sm.mk, Zpz_sc00314.1.g00510.1.am.mk, Zpz_sc00315.1.g00060.1.am.mk, Zpz_sc00315.1.g00220.1.am.mk, Zpz_sc00315.1.g00260.1.am.mkhc, Zpz_sc00315.1.g00270.1.sm.mkhc, Zpz_sc00315.1.g00290.1.am.mk, Zpz_sc00315.1.g00300.1.sm.mk, Zpz_sc00315.1.g00310.1.am.mk, Zpz_sc00315.1.g00320.1.am.mk, Zpz_sc00315.1.g00330.1.sm.mkhc, Zpz_sc00315.1.g00360.1.sm.mk, Zpz_sc00315.1.g00370.1.sm.mkhc, Zpz_sc00315.1.g00380.1.sm.mkhc, Zpz_sc00315.1.g00390.1.sm.mkhc, Zpz_sc00315.1.g00450.1.sm.mkhc, Zpz_sc00315.1.g00460.1.sm.mkhc, Zpz_sc00315.1.g00480.1.am.mk, Zpz_sc00316.1.g00160.1.am.mkhc, Zpz_sc00316.1.g00180.1.sm.mk, Zpz_sc00316.1.g00190.1.sm.mk, Zpz_sc00316.1.g00240.1.am.mkhc, Zpz_sc00316.1.g00260.1.am.mk,
Zpz_sc00316.1.g00410.1.sm.mkhc, Zpz_sc00316.1.g00450.1.sm.mkhc, Zpz_sc00316.1.g00460.1.am.mk, Zpz_sc00317.1.g00020.1.am.mk, Zpz_sc00317.1.g00090.1.sm.mkhc, Zpz_sc00317.1.g00190.1.sm.mk, Zpz_sc00318.1.g00050.1.sm.mk, Zpz_sc00318.1.g00080.1.sm.mkhc, Zpz_sc00318.1.g00090.1.sm.mk, Zpz_sc00318.1.g00100.1.am.mk, Zpz_sc00318.1.g00160.1.sm.mkhc, Zpz_sc00318.1.g00180.1.sm.mkhc, Zpz_sc00318.1.g00190.1.am.mk, Zpz_sc00318.1.g00200.1.am.mk, Zpz_sc00318.1.g00210.1.sm.mkhc, Zpz_sc00318.1.g00220.1.am.mk, Zpz_sc00318.1.g00230.1.am.mk, Zpz_sc00318.1.g00260.1.am.mk, Zpz_sc00318.1.g00270.1.sm.mkhc, Zpz_sc00318.1.g00280.1.sm.mkhc, Zpz_sc00318.1.g00290.1.sm.mkhc, Zpz_sc00318.1.g00330.1.am.mkhc, Zpz_sc00319.1.g00070.1.am.mk, Zpz_sc00319.1.g00140.1.am.mk, Zpz_sc00320.1.g00020.1.am.mk,
Zpz_sc00321.1.g00010.1.sm.mkhc, Zpz_sc00321.1.g00050.1.sm.mk, Zpz_sc00321.1.g00090.1.sm.mkhc, Zpz_sc00321.1.g00130.1.am.mk, Zpz_sc00321.1.g00160.1.am.mk, Zpz_sc00321.1.g00170.1.am.mk, Zpz_sc00322.1.g00040.1.sm.mk, Zpz_sc00322.1.g00050.1.sm.mk, Zpz_sc00322.1.g00060.1.sm.mk, Zpz_sc00322.1.g00070.1.sm.mk, Zpz_sc00322.1.g00170.1.sm.mkhc, Zpz_sc00322.1.g00180.1.am.mk, Zpz_sc00322.1.g00190.1.sm.mk, Zpz_sc00322.1.g00240.1.sm.mkhc, Zpz_sc00322.1.g00260.1.sm.mkhc, Zpz_sc00322.1.g00360.1.sm.mk, Zpz_sc00322.1.g00500.1.sm.mk, Zpz_sc00322.1.g00600.1.sm.mk, Zpz_sc00322.1.g00640.1.am.mk, Zpz_sc00324.1.g00010.1.am.mk, Zpz_sc00324.1.g00020.1.sm.mk, Zpz_sc00324.1.g00060.1.sm.mkhc, Zpz_sc00324.1.g00090.1.am.mk, Zpz_sc00324.1.g00240.1.sm.mk, Zpz_sc00325.1.g00010.1.am.mk,
Zpz_sc00326.1.g00010.1.am.mk, Zpz_sc00326.1.g00040.1.sm.mk, Zpz_sc00327.1.g00010.1.am.mk, Zpz_sc00327.1.g00020.1.am.mk, Zpz_sc00327.1.g00040.1.sm.mk, Zpz_sc00327.1.g00180.1.sm.mkhc, Zpz_sc00327.1.g00210.1.sm.mk, Zpz_sc00327.1.g00240.1.sm.mkhc, Zpz_sc00328.1.g00020.1.sm.mk, Zpz_sc00328.1.g00140.1.sm.mk, Zpz_sc00328.1.g00150.1.am.mk, Zpz_sc00328.1.g00180.1.am.mk, Zpz_sc00329.1.g00130.1.sm.mk, Zpz_sc00329.1.g00280.1.am.mk, Zpz_sc00330.1.g00100.1.am.mkhc, Zpz_sc00330.1.g00150.1.am.mk, Zpz_sc00332.1.g00060.1.am.mk, Zpz_sc00332.1.g00080.1.am.mk, Zpz_sc00332.1.g00140.1.am.mk, Zpz_sc00332.1.g00180.1.am.mk, Zpz_sc00332.1.g00190.1.sm.mk, Zpz_sc00333.1.g00050.1.sm.mk, Zpz_sc00333.1.g00120.1.sm.mk, Zpz_sc00333.1.g00150.1.am.mk, Zpz_sc00334.1.g00050.1.sm.mk,
Zpz_sc00334.1.g00070.1.sm.mkhc, Zpz_sc00334.1.g00110.1.sm.mkhc, Zpz_sc00334.1.g00130.1.sm.mk, Zpz_sc00334.1.g00310.1.am.mk, Zpz_sc00334.1.g00320.1.sm.mkhc, Zpz_sc00335.1.g00050.1.am.mk, Zpz_sc00336.1.g00060.1.am.mk, Zpz_sc00336.1.g00070.1.sm.mkhc, Zpz_sc00336.1.g00120.1.sm.mkhc, Zpz_sc00336.1.g00130.1.sm.mk, Zpz_sc00336.1.g00210.1.sm.mkhc, Zpz_sc00336.1.g00250.1.sm.mk, Zpz_sc00336.1.g00280.1.sm.mkhc, Zpz_sc00336.1.g00320.1.am.mk, Zpz_sc00336.1.g00350.1.am.mkhc, Zpz_sc00336.1.g00440.1.sm.mkhc, Zpz_sc00337.1.g00080.1.am.mk, Zpz_sc00337.1.g00140.1.sm.mk, Zpz_sc00337.1.g00200.1.am.mk, Zpz_sc00337.1.g00210.1.am.mk, Zpz_sc00337.1.g00220.1.sm.mkhc, Zpz_sc00337.1.g00230.1.am.mk, Zpz_sc00337.1.g00240.1.am.mk, Zpz_sc00337.1.g00270.1.am.mk, Zpz_sc00337.1.g00280.1.am.mk
